Organism: Pseudoxanthomonas suwonensis 11-1. Proteins placed by automatic annotation (unreviewed entries).

Sub-pathway: protoheme from protoporphyrin-IX
Step 1 of 1: protoporphyrin ferrochelatase (EC 4.98.1.1); coproporphyrin ferrochelatase (EC 4.99.1.9). Genes: hemH (Psesu_2955, E6WX80)
  heme b + 2 H(+) = protoporphyrin IX + Fe(2+) [RHEA:22584]
  Fe-coproporphyrin III + 2 H(+) = coproporphyrin III + Fe(2+) [RHEA:49572]

Not placed at a step:
Other members. Genes: Psesu_0099 (E6WP62)

Pathway: protoheme biosynthesis (porphyrin-containing compound metabolism) in Pseudoxanthomonas suwonensis 11-1.
